2-deoxy-D-ribose 1-phosphate degradation in Nothoprocta pentlandii

Class: Carbohydrate degradation. Proteins placed by automatic annotation (unreviewed entries).

Sub-pathway: D-glyceraldehyde 3-phosphate and acetaldehyde from 2-deoxy-alpha-D-ribose 1-phosphate
Step 2 of 2: deoxyribose-phosphate aldolase (EC 4.1.2.4). Genes: Dera (NOTPEN_R13654, A0A7K6ZRQ1)
  2-deoxy-D-ribose 5-phosphate = D-glyceraldehyde 3-phosphate + acetaldehyde [RHEA:12821]
